Organism: Aquilegia oxysepala
Source: MapMan bin assignment (PLAZA 5.0)

Component Tom5 (1):
Aqoxy3G03680

Component Tom7 (1):
Aqoxy7G02691

Component Tom22 (1):
Aqoxy2G00979

Component Tom20 (1):
Aqoxy3G01534

Component Tom40 (1):
Aqoxy1G00060

Component OM64 (1):
Aqoxy6G00773

MapMan bin: Protein translocation > mitochondrion > outer mitochondrion membrane TOM translocation system
Identifier: 23.2.1
Parent bin: Protein translocation > mitochondrion
Child terms with annotated genes: Protein translocation > mitochondrion > outer mitochondrion membrane TOM translocation system > component Tom5 (1); Protein translocation > mitochondrion > outer mitochondrion membrane TOM translocation system > component Tom7 (1); Protein translocation > mitochondrion > outer mitochondrion membrane TOM translocation system > component Tom22 (1); Protein translocation > mitochondrion > outer mitochondrion membrane TOM translocation system > component Tom20 (1); Protein translocation > mitochondrion > outer mitochondrion membrane TOM translocation system > component Tom40 (1); Protein translocation > mitochondrion > outer mitochondrion membrane TOM translocation system > component OM64 (1)
